Glycolysis in Thiomonas intermedia ATCC 15466

Genome GCF_002028405.1 (Betaproteobacteria); 10 of 18 orthologous groups present.

- Glk, Glucokinase (COG0837; EC 2.7.1.2): BVH73_RS08500 (WP_079417824.1, 334 aa)
- Pgi, Glucose-6-phosphate isomerase (COG0166; EC 5.3.1.9): BVH73_RS01045 (WP_079415325.1, 502 aa), BVH73_RS08490 (WP_079417822.1, 559 aa)
- RbsK, 6-phosphofructokinase, ribokinase family (COG0524; EC 2.7.1.11): BVH73_RS03255 (WP_079416046.1, 314 aa), BVH73_RS08525 (WP_079417834.1, 323 aa)
- Fba, Fructose bisphosphate aldolase, class II (COG0191; EC 4.1.2.13): BVH73_RS09290 (WP_079418050.1, 354 aa)
- TpiA, Triosephosphate isomerase (COG0149; EC 5.3.1.1): BVH73_RS11960 (WP_079418966.1, 247 aa)
- GapA, Glyceraldehyde-3-phosphate dehydrogenase (COG0057; EC 1.2.1.12): BVH73_RS09280 (WP_079418046.1, 335 aa)
- Pgk, 3-phosphoglycerate kinase (COG0126; EC 2.7.2.3): BVH73_RS09285 (WP_079418048.1, 401 aa)
- GpmA, Phosphoglycerate mutase, BPG-dependent (COG0588; EC 5.4.2.11): BVH73_RS04345 (WP_079416413.1, 235 aa)
- Eno, Enolase (COG0148; EC 4.2.1.11): BVH73_RS11895 (WP_079418942.1, 427 aa)
- PykF, Pyruvate kinase (COG0469; EC 2.7.1.40): BVH73_RS03960 (WP_079416281.1, 477 aa)
Not found in this genome: Hxk (COG5026), OxdD (COG2140), PfkA (COG0205), Pfk2 (COG4809), Fba1 (COG3588), FbaB (COG1830), GpmI (COG0696), ApgM (COG3635)
